One subsystem of 293424.21 (emmamglass/bacterialvaginosis_interactions), a genome-scale metabolic model of uncultured Gardnerella sp.: 4 reactions and 5 genes.
The model file names no subsystems; reactions are grouped by the subsystem or pathway that their identifiers have in BiGG, VMH, KEGG or MetaCyc, so a group may be only a fragment of its pathway.
Gene identifiers with a prefix, such as lrr:N134_07815, appear to be sequence matches in KEGG and can belong to other species.

1. Glutathione Reductase (Nadph), EC 1.6.4.2, 1.8.1.7
   Oxidized glutathione + NADPH + H+ <=> NADP + 2 GSH  (cytosol)
   Genes: lrr:N134_07815

2. Cytosol Aminopeptidase, EC 3.4.11.1, 3.4.11.2, 3.4.11.23
   R-S-Cysteinylglycine + H2O <=> R-S-Alanine + Glycine  (cytosol)
   Genes: lor:AYI71_04870 or lre:Lreu_1291

3. L-cysteinylglycine dipeptidase, EC 3.4.11.1, 3.4.11.2, 3.4.11.23
   Cys-Gly + H2O <=> Glycine + L-Cysteine  (cytosol)
   Genes: lor:AYI71_04870 or lre:Lreu_1291

4. Gamma-Glutamylcysteine Synthetase, EC 6.3.2.2
   L-Cysteine + ATP + L-Glutamate => gamma-Glutamylcysteine + ADP + Phosphate + H+  (cytosol)
   Genes: lrr:N134_00350 or lru:HMPREF0538_20406

Genes: lrr:N134_00350, lru:HMPREF0538_20406, lrr:N134_07815, lor:AYI71_04870, lre:Lreu_1291

Subsystem: Glutathione metabolism